Pathway: Pentose and glucuronate interconversions - Halobacterium litoreum
KEGG pathway hlu00040
Organism: Halobacterium litoreum (Prokaryotes > Archaea > Methanobacteriota > Halobacterium)
The steps and any description are KEGG's general ones. This genome's genes are matched to them by orthology.
Class: Metabolism > Carbohydrate metabolism

Reactions
  UDP-glucose <=> UDP-glucuronate. UDP-glucose + H2O + 2 NAD+ <=> UDP-glucuronate + 2 NADH + 2 H+ (R00286, EC 1.1.1.22). Catalysed by UDPglucose 6-dehydrogenase: LT972_07005.
  D-Xylose => D-Xylonolactone. D-Xylose + NAD+ <=> D-Xylonolactone + NADH + H+ (R01429, EC 1.1.1.121, 1.1.1.175). Catalysed by D-xylose 1-dehydrogenase (NADP+, D-xylono-1,5-lactone-forming): LT972_04430.
  D-Xylose => D-Xylonolactone. D-Xylose + NADP+ <=> D-Xylonolactone + NADPH + H+ (R01430, EC 1.1.1.179). Catalysed by D-xylose 1-dehydrogenase (NADP+, D-xylono-1,5-lactone-forming): LT972_04430.

Compounds on the reference map, across all species
Pyruvate; 2-Oxoglutarate; UDP-glucose; D-Glucose 1-phosphate; Glycerone phosphate; Glycerol; UDP-glucuronate; D-Xylose; D-Glucuronate; D-Ribulose 5-phosphate; 2-Dehydro-3-deoxy-D-gluconate; D-Arabinose; D-Xylulose 5-phosphate; L-Arabinose; Glycolaldehyde; D-Ribulose; D-Xylulose; L-Xylulose; D-Galacturonate; Xylitol; 2,5-Dioxopentanoate; Pectate; Ribitol; D-Lyxose; D-Xylonate; L-Ribulose; D-Mannonate; L-Arabitol; D-Tagaturonate; 3-Dehydro-L-gulonate; Pectin; CDP-ribitol; L-Gulonate; D-Altronate; D-Fructuronate; D-Ribitol 5-phosphate; L-Ribulose 5-phosphate; L-Lyxose; D-Arabitol; D-Xylonolactone; Digalacturonate; L-Glyceraldehyde; D-Xylono-1,4-lactone; beta-D-Glucuronoside; L-Xylulose 5-phosphate; 2-Dehydro-3-deoxy-D-xylonate; 5-Dehydro-4-deoxy-D-glucuronate; (4S)-4,6-Dihydroxy-2,5-dioxohexanoate; (4R,5S)-4,5,6-Trihydroxy-2,3-dioxohexanoate; D-Glucuronate 1-phosphate; L-Xylonate; L-Lyxonate; 4-(4-Deoxy-alpha-D-gluc-4-enuronosyl)-D-galacturonate; L-Xylulose 1-phosphate; 3-Dehydro-L-gulonate 6-phosphate; L-Galactonate; 2-Dehydro-3-deoxy-L-galactonate; D-Ribulose 1-phosphate; 4-Deoxy-L-threo-hex-4-enopyranuronate

Related pathways
  Glycolysis / Gluconeogenesis; Citrate cycle (TCA cycle); Pentose phosphate pathway; Galactose metabolism; Ascorbate and aldarate metabolism; Starch and sucrose metabolism; Amino sugar and nucleotide sugar metabolism; Glycerolipid metabolism; Inositol phosphate metabolism; Riboflavin metabolism
